L-histidine degradation into L-glutamate in Thermoplasma volcanium GSS1

Class: Amino-acid degradation. Proteins placed by automatic annotation (unreviewed entries).

Other members. Genes: TVG0092631 (Q97CL1)
